A KEGG organism pathway
Organism: Nothoprocta perdicaria (Chilean tinamou) (Eukaryotes > Animals > Birds > Palaeognathae)
Projected from a reference pathway through KEGG orthologs, so not all of it need apply to this organism.

[Interactions and regulation (reference wiring, genes placed by orthology)]
- INS activates IGF1R.
- IGF1 activates IGF1R.
- Progesterone is linked to PGR, AR and AURKA (relation type not given).
- AURKA activates CPEB1 group (CPEB1, CPEB4, CPEB3, CPEB2) by phosphorylation.
- PRKACB inhibits CDC25C by phosphorylation.
- CDC25C activates CDK1 by dephosphorylation.
- PLK1 activates CPEB1 group by phosphorylation.
- MAP2K1 activates MAPK1 by phosphorylation.
- MAPK1 activates RPS6KA1 group (RPS6KA1, RPS6KA2, RPS6KA3, RPS6KA6) by phosphorylation.
- RPS6KA1 group activates BUB1 by phosphorylation.
- BUB1 activates MAD2L1/MAD1L1/MAD2L2.
- BUB1 acts indirectly on SGO1.
- MAD2L1/MAD1L1/MAD2L2 inhibits ANAPC1 group (ANAPC1, ANAPC2, CDC27, ANAPC4, ANAPC5, CDC16, ANAPC7, CDC23, ANAPC10, ANAPC11, CDC26, ANAPC13, ANAPC16) by phosphorylation.
- SGO1 binds the complex of PPP2R5D group (PPP2R5D, PPP2R5A, PPP2R5C, PPP2R5E) + PPP2CA/PPP2CB.
- The complex of SPDYA + CDK1 activates CDC25C by phosphorylation.
- CDK2 activates CDC25C by phosphorylation.
- CALML4/CALM2/CALM1 activates PPP3CC group (PPP3CC, PPP3CB, PPP3CA, PPP3R1) and CAMK2D group (CAMK2D, CAMK2B, CAMK2G, CAMK2A).
- PPP3CC group activates the complex of ANAPC1 group + CDC20 by dephosphorylation.
- The complex of ANAPC1 group + CDC20 inhibits PTTG1 and CCNB1 by ubiquitination.
- PTTG1 inhibits ESPL1.
- CAMK2D group inhibits FBXO43 and CDC25C by phosphorylation.
- FBXO43 inhibits CDC20.
- The complex of RBX1/CUL1/SKP1 + FBXW11/BTRC inhibits FBXO5.
- FBXO5 inhibits CDC20.
- YWHAQ group (YWHAQ, YWHAB, YWHAZ, YWHAE, YWHAH, YWHAG) dissociates from CDC25C.
- MAPK13 group (MAPK13, MAPK14, MAPK11, MAPK12) activates CDC25C by phosphorylation.
- PPP1CC/PPP1CB/PPP1CA activates CDC25C by dephosphorylation.
- The complex of RBX1/CUL1/SKP1 + FBXW11/BTRC inhibits FBXO43.
- The complex of CCNE1/CCNE2 + CDK2 inhibits ANAPC1 group by phosphorylation.
- PPP2CA/PPP2CB activates FBXO43 by dephosphorylation.
- PLK1 inhibits FBXO43 by phosphorylation.
- The complex of RBX1/CUL1/SKP1 + FBXW11/BTRC inhibits FBXO43.
- The complex of ANAPC1 group + CDC20 inhibits CCNB2 by ubiquitination.
- The complex of CDK1 + CCNB2 activates SLK/112950054 [SLK], CDC25C and CPEB1 group by phosphorylation.
- SLK/112950054 [SLK] activates PLK1 by phosphorylation.
- PLK1 activates CDC25C by phosphorylation.
- The complex of ANAPC1 group + CDC20 inhibits CCNB2 and PTTG1 by ubiquitination.
- The complex of CCNB1 + CDK1 inhibits FBXO43 by phosphorylation.

[Genes]
- CDK1 (112950524): cyclin-dependent kinase 1 [K02087; EC 2.7.11.22, 2.7.11.23]
- BUB1 (112942965): mitotic checkpoint serine/threonine-protein kinase BUB1 [K02178; EC 2.7.11.1]
- CALML4 (112948387): calmodulin-like protein 4 [K02183]
- CALM2 (112953257): calmodulin-2 isoform X1 [K02183]
- CALM1 (112953351): LOW QUALITY PROTEIN: calmodulin-1 [K02183]
- CDK2 (112955595): cyclin-dependent kinase 2 [K02206; EC 2.7.11.22]
- ESPL1 (112952278): separin [K02365; EC 3.4.22.49]
- MAD2L1 (112954087): mitotic spindle assembly checkpoint protein MAD2A [K02537]
- CPEB1 (112951272): cytoplasmic polyadenylation element-binding protein 1 isoform X1 [K02602]
- CPEB4 (112954488): cytoplasmic polyadenylation element-binding protein 4 isoform X1 [K02602]
- CPEB3 (112957612): cytoplasmic polyadenylation element-binding protein 3 isoform X1 [K02602]
- CPEB2 (112958518): cytoplasmic polyadenylation element-binding protein 2 isoform X1 [K02602]
- SKP1 (112952406): S-phase kinase-associated protein 1 [K03094]
- CUL1 (112942705): cullin-1 [K03347]
- ANAPC1 (112951353): anaphase-promoting complex subunit 1 isoform X1 [K03348]
- ANAPC2 (112956016): anaphase-promoting complex subunit 2 [K03349]
- CDC27 (112960219): cell division cycle protein 27 homolog isoform X1 [K03350]
- ANAPC4 (112946016): anaphase-promoting complex subunit 4 [K03351]
- ANAPC5 (112945875): anaphase-promoting complex subunit 5 isoform X1 [K03352]
- CDC16 (112953610): cell division cycle protein 16 homolog [K03353]
- ANAPC7 (112945881): anaphase-promoting complex subunit 7 isoform X1 [K03354]
- CDC23 (112952794): cell division cycle protein 23 homolog [K03355]
- ANAPC10 (112950179): anaphase-promoting complex subunit 10 isoform X1 [K03357]
- ANAPC11 (112945268): anaphase-promoting complex subunit 11 [K03358]
- CDC26 (112956123): anaphase-promoting complex subunit CDC26 [K03359]
- FBXW11 (112944317): F-box/WD repeat-containing protein 11 isoform X1 [K03362]
- BTRC (112957014): F-box/WD repeat-containing protein 1A isoform X1 [K03362]
- CDC20 (112942297): cell division cycle protein 20 homolog [K03363]
- RBX1 (112946469): E3 ubiquitin-protein ligase RBX1 [K03868; EC 2.3.2.32]
- PRKACB (112946238): cAMP-dependent protein kinase catalytic subunit beta isoform X1 [K04345; EC 2.7.11.11]
- PPP3CC (112950459): serine/threonine-protein phosphatase 2B catalytic subunit gamma isoform [K04348; EC 3.1.3.16]
- PPP3CB (112951551): serine/threonine-protein phosphatase 2B catalytic subunit beta isoform [K04348; EC 3.1.3.16]
- PPP3CA (112957292): serine/threonine-protein phosphatase 2B catalytic subunit alpha isoform isoform X1 [K04348; EC 3.1.3.16]
- MAP2K1 (112948263): dual specificity mitogen-activated protein kinase kinase 1 [K04368; EC 2.7.12.2]
- MAPK1 (112945932): mitogen-activated protein kinase 1 [K04371; EC 2.7.11.24]
- RPS6KA1 (112950735): ribosomal protein S6 kinase alpha-1 [K04373; EC 2.7.11.1]
- RPS6KA2 (112951968): ribosomal protein S6 kinase alpha-2 [K04373; EC 2.7.11.1]
- RPS6KA3 (112958156): ribosomal protein S6 kinase alpha-3 isoform X1 [K04373; EC 2.7.11.1]
- RPS6KA6 (112960385): ribosomal protein S6 kinase alpha-6 [K04373; EC 2.7.11.1]
- PPP2CA (112952396): serine/threonine-protein phosphatase 2A catalytic subunit alpha isoform [K04382; EC 3.1.3.16]
- PPP2CB (112953464): serine/threonine-protein phosphatase 2A catalytic subunit beta isoform [K04382; EC 3.1.3.16]
- MAPK13 (112959234): mitogen-activated protein kinase 13 [K04441; EC 2.7.11.24]
- MAPK14 (112959267): mitogen-activated protein kinase 14 isoform X1 [K04441; EC 2.7.11.24]
- MAPK11 (112959724): mitogen-activated protein kinase 11 [K04441; EC 2.7.11.24]
- MAPK12 (112959727): mitogen-activated protein kinase 12 [K04441; EC 2.7.11.24]
- CAMK2D (112943444): calcium/calmodulin-dependent protein kinase type II subunit delta isoform X1 [K04515; EC 2.7.11.17]
- CAMK2B (112949910): calcium/calmodulin-dependent protein kinase type II subunit beta [K04515; EC 2.7.11.17]
- CAMK2G (112951743): calcium/calmodulin-dependent protein kinase type II subunit gamma [K04515; EC 2.7.11.17]
- CAMK2A (112954290): calcium/calmodulin-dependent protein kinase type II subunit alpha isoform X1 [K04515; EC 2.7.11.17]
- INS (112945254): insulin [K04526]
- ITPR1 (112944112): inositol 1,4,5-trisphosphate receptor type 1 [K04958]
- ITPR2 (112950663): inositol 1,4,5-trisphosphate receptor type 2 [K04959]
- ITPR3 (112959174): inositol 1,4,5-trisphosphate receptor type 3 [K04960]
- IGF1R (112948275): insulin-like growth factor 1 receptor isoform X1 [K05087; EC 2.7.10.1]
- IGF1 (112946628): insulin-like growth factor I [K05459]
- PLCZ1 (112944179): 1-phosphatidylinositol 4,5-bisphosphate phosphodiesterase zeta-1 [K05861; EC 3.1.4.11]
- CDC25C (112952895): M-phase inducer phosphatase 3 [K05867; EC 3.1.3.48]
- CCNB1 (112944417): G2/mitotic-specific cyclin-B1 [K05868]
- PPP3R1 (112942902): calcineurin subunit B type 1 [K06268]
- PPP1CC (112949378): serine/threonine-protein phosphatase PP1-gamma catalytic subunit [K06269; EC 3.1.3.16]
- PPP1CB (112953209): serine/threonine-protein phosphatase PP1-beta catalytic subunit [K06269; EC 3.1.3.16]
- PPP1CA (112957826): serine/threonine-protein phosphatase PP1-alpha catalytic subunit [K06269; EC 3.1.3.16]
- CCNE1 (112949923): G1/S-specific cyclin-E1 [K06626]
- CCNE2 (112956485): G1/S-specific cyclin-E2 [K06626]
- YWHAE (112954600): 14-3-3 protein epsilon isoform X1 [K06630]
- PLK1 (112959937): serine/threonine-protein kinase PLK1 [K06631; EC 2.7.11.21]
- PTTG1 (112954408): securin [K06635]
- SMC1A (112956759): structural maintenance of chromosomes protein 1A [K06636]
- SMC1B (112956892): structural maintenance of chromosomes protein 1B [K06636]
- SMC3 (112957036): structural maintenance of chromosomes protein 3 [K06669]
- MAD1L1 (112959824): mitotic spindle assembly checkpoint protein MAD1 [K06679]
- ADCY1 (112942706): adenylate cyclase type 1 [K08041; EC 4.6.1.1]
- ADCY2 (112955254): adenylate cyclase type 2 [K08042; EC 4.6.1.1]
- ADCY3 (112948757): adenylate cyclase type 3 [K08043; EC 4.6.1.1]
- ADCY5 (112960094): adenylate cyclase type 5 [K08045; EC 4.6.1.1]
- ADCY6 (112950312): adenylate cyclase type 6 [K08046; EC 4.6.1.1]
- ADCY7 (112944957): adenylate cyclase type 7 [K08047; EC 4.6.1.1]
- ADCY8 (112959414): adenylate cyclase type 8 isoform X1 [K08048; EC 4.6.1.1]
- ADCY9 (112955683): adenylate cyclase type 9 [K08049; EC 4.6.1.1]
- PGR (112943722): progesterone receptor [K08556]
- AR (112960420): androgen receptor isoform X1 [K08557]
- SPDYA (112954821): speedy protein A [K08694]
- 112950054: serine/threonine-protein kinase 10-like [K08836; EC 2.7.11.1]
- SLK (112957031): STE20-like serine/threonine-protein kinase isoform X1 [K08836; EC 2.7.11.1]
- FBXO5 (112951667): F-box only protein 5 [K10292]
- FBXO43 (112956511): F-box only protein 43 [K10318]
- AURKA (112949781): aurora kinase A [K11481; EC 2.7.11.1]
- SGO1 (112957236): shugoshin 1 [K11580]
- PPP2R5D (112949327): serine/threonine-protein phosphatase 2A 56 kDa regulatory subunit delta isoform isoform X1 [K11584]
- PPP2R5A (112955163): serine/threonine-protein phosphatase 2A 56 kDa regulatory subunit alpha isoform [K11584]
- PPP2R5C (112956925): serine/threonine-protein phosphatase 2A 56 kDa regulatory subunit gamma isoform isoform X1 [K11584]
- PPP2R5E (112959671): serine/threonine-protein phosphatase 2A 56 kDa regulatory subunit epsilon isoform [K11584]
- ANAPC13 (112946780): anaphase-promoting complex subunit 13 [K12456]
- 112956986: cohesin subunit SA-3-like [K13055]
- MAD2L2 (112959569): mitotic spindle assembly checkpoint protein MAD2B [K13728]
- YWHAQ (112945461): 14-3-3 protein theta [K16197]
- YWHAB (112949789): 14-3-3 protein beta/alpha [K16197]
- YWHAZ (112956517): 14-3-3 protein zeta/delta [K16197]
- YWHAH (112946051): 14-3-3 protein eta [K16198]
- YWHAG (112956701): 14-3-3 protein gamma [K16198]
- CCNB2 (112952880): G2/mitotic-specific cyclin-B2 [K21770]
- ANAPC16 (112952219): anaphase-promoting complex subunit 16 [K25229]

The pathway described above: Oocyte meiosis - Nothoprocta perdicaria (Chilean tinamou)
KEGG pathway npd04114
Class: Cellular Processes > Cell growth and death

During meiosis, a single round of DNA replication is followed by two rounds of chromosome segregation, called meiosis I and meiosis II. At meiosis I, homologous chromosomes recombine and then segregate to opposite poles, while the sister chromatids segregate from each other at meoisis II. In vertebrates, immature oocytes are arrested at the PI (prophase of meiosis I). The resumption of meiosis is stimulated by progesterone, which carries the oocyte through two consecutive M-phases (MI and MII) to a second arrest at MII. The key activity driving meiotic progression is the MPF (maturation-promoting factor), a heterodimer of CDC2 (cell division cycle 2 kinase) and cyclin B. In PI-arrested oocytes, MPF is initially inactive and is activated by the dual-specificity CDC25C phosphatase as the result of new synthesis of Mos induced by progesterone. MPF activation mediates the transition from the PI arrest to MI. The subsequent decrease in MPF levels, required to exit from MI into interkinesis, is induced by a negative feedback loop, where CDC2 brings about the activation of the APC (anaphase-promoting complex), which mediates destruction of cyclin B. Re-activation of MPF for MII requires re-accumulation of high levels of cyclin B as well as the inactivation of the APC by newly synthesized Emi2 and other components of the CSF (cytostatic factor), such as cyclin E or high levels of Mos. CSF antagonizes the ubiquitin ligase activity of the APC, preventing cyclin B destruction and meiotic exit until fertilization occurs. Fertilization triggers a transient increase in cytosolic free Ca2+, which leads to CSF inactivation and cyclin B destruction through the APC. Then eggs are released from MII into the first embryonic cell cycle.
